Organism: Bos taurus
EC: 1.2.3.1; 1.17.3.-

## Reactions catalysed
(S)-Methylmalonic acid semialdehyde + Water + Oxygen => Methylmalonic acid + Hydrogen peroxide
5-Hydroxyindoleacetaldehyde + Oxygen + Water => 5-Hydroxyindoleacetic acid + Hydrogen peroxide
Pyridoxal + Oxygen + Water => 4-Pyridoxic acid + Hydrogen peroxide
1-Methylnicotinamide + Oxygen + Water => N1-Methyl-2-pyridone-5-carboxamide + Hydrogen peroxide
1-Methylnicotinamide + Water + Oxygen => N1-Methyl-4-pyridone-3-carboxamide + Hydrogen peroxide

## Function
Oxidase with broad substrate specificity, oxidizing aromatic azaheterocycles, such as N1-methylnicotinamide, N-methylphthalazinium and phthalazine, as well as aldehydes, such as benzaldehyde, retinal, pyridoxal, and vanillin. Plays a key role in the metabolism of xenobiotics and drugs containing aromatic azaheterocyclic substituents. Is probably involved in the regulation of reactive oxygen species homeostasis. May be a prominent source of superoxide generation via the one-electron reduction of molecular oxygen. Also may catalyze nitric oxide (NO) production via the reduction of nitrite to NO with NADH or aldehyde as electron donor. May play a role in adipogenesis.

Enzyme or complex: Aldehyde oxidase (Aldehyde oxidase 1, AOX1, UniProt Q3MHE7)